A KEGG organism pathway
Organism: Caenorhabditis briggsae (nematode) (Eukaryotes > Animals > other Ecdysozoa > Nematodes)
Projected from a reference pathway through KEGG orthologs, so not all of it need apply to this organism.

## Reactions
* 1D-myo-Inositol 3-phosphate => myo-Inositol. 1D-myo-Inositol 3-phosphate + H2O <=> myo-Inositol + Orthophosphate (R01187, EC 3.1.3.25). Catalysed by myo-inositol-1(or 4)-monophosphatase: Cbr-ttx-7 (CBG_21894).
* myo-Inositol + CDP-diacylglycerol => 1-Phosphatidyl-D-myo-inositol. CDP-diacylglycerol + myo-Inositol <=> CMP + 1-Phosphatidyl-D-myo-inositol (R01802, EC 2.7.8.11). Catalysed by CDP-diacylglycerol--inositol 3-phosphatidyltransferase: Cbr-pisy-1 (CBG_08048).
* 1-Phosphatidyl-D-myo-inositol => 1,2-Diacyl-sn-glycerol + Inositol 1-phosphate. 1-Phosphatidyl-D-myo-inositol + H2O <=> Inositol 1-phosphate + 1,2-Diacyl-sn-glycerol (R03332, EC 3.1.4.11). Catalysed by phosphatidylinositol phospholipase C, gamma-1: Cbr-plc-3 (CBG_18715); phosphatidylinositol phospholipase C, delta: Cbr-plc-4 (CBG_05896); phosphatidylinositol phospholipase C, beta: Cbr-egl-8 (CBG_06373); phosphatidylinositol phospholipase C, epsilon: Cbr-plc-1 (CBG_17587).
* Inositol 1-phosphate => myo-Inositol. Inositol 1-phosphate + H2O <=> myo-Inositol + Orthophosphate (R01185, EC 3.1.3.25). Catalysed by myo-inositol-1(or 4)-monophosphatase: Cbr-ttx-7.
* 1,2-Diacyl-sn-glycerol => Phosphatidate. ATP + 1,2-Diacyl-sn-glycerol <=> ADP + Phosphatidate (R02240, EC 2.7.1.107). Catalysed by diacylglycerol kinase (ATP): Cbr-dgk-5 (CBG_02659), Cbr-dgk-4 (CBG_03505), Cbr-dgk-3 (CBG_06804), Cbr-dgk-1 (CBG_08078), Cbr-dgk-2 (CBG_14478).
* Phosphatidate => CDP-diacylglycerol. CTP + Phosphatidate <=> Diphosphate + CDP-diacylglycerol (R01799, EC 2.7.7.41). Catalysed by phosphatidate cytidylyltransferase: CBG_17684.
* 1-Phosphatidyl-D-myo-inositol => 1-Phosphatidyl-1D-myo-inositol 4-phosphate. ATP + 1-Phosphatidyl-D-myo-inositol <=> ADP + 1-Phosphatidyl-1D-myo-inositol 4-phosphate (R03361, EC 2.7.1.67). Catalysed by phosphatidylinositol 4-kinase A: CBG_03566; phosphatidylinositol 4-kinase type 2: CBG_06673, CBG_14577; phosphatidylinositol 4-kinase B: CBG_08090.
* 1-Phosphatidyl-1D-myo-inositol 4-phosphate => 1-Phosphatidyl-D-myo-inositol 4,5-bisphosphate. ATP + 1-Phosphatidyl-1D-myo-inositol 4-phosphate <=> ADP + 1-Phosphatidyl-D-myo-inositol 4,5-bisphosphate (R03469, EC 2.7.1.68). Catalysed by 1-phosphatidylinositol-4-phosphate 5-kinase: Cbr-ppk-1 (CBG_12324), Cbr-ppk-3 (CBG_16921).
* 1-Phosphatidyl-D-myo-inositol 4,5-bisphosphate => D-myo-Inositol 1,4,5-trisphosphate + 1,2-Diacyl-sn-glycerol. 1-Phosphatidyl-D-myo-inositol 4,5-bisphosphate + H2O <=> D-myo-Inositol 1,4,5-trisphosphate + 1,2-Diacyl-sn-glycerol (R03435, EC 3.1.4.11). Catalysed by phosphatidylinositol phospholipase C, gamma-1: Cbr-plc-3; phosphatidylinositol phospholipase C, delta: Cbr-plc-4; phosphatidylinositol phospholipase C, beta: Cbr-egl-8; phosphatidylinositol phospholipase C, epsilon: Cbr-plc-1.
* D-myo-Inositol 1,4,5-trisphosphate => 1D-myo-Inositol 1,4-bisphosphate. D-myo-Inositol 1,4,5-trisphosphate + H2O <=> 1D-myo-Inositol 1,4-bisphosphate + Orthophosphate (R03394, EC 3.1.3.56). Catalysed by inositol polyphosphate 5-phosphatase INPP5A: Cbr-ipp-5 (CBG_14816).
* myo-Inositol 4-phosphate => myo-Inositol. myo-Inositol 4-phosphate + H2O <=> myo-Inositol + Orthophosphate (R01186, EC 3.1.3.25). Catalysed by myo-inositol-1(or 4)-monophosphatase: Cbr-ttx-7.
* D-myo-Inositol 1,4,5-trisphosphate => 1D-myo-Inositol 1,3,4,5-tetrakisphosphate. ATP + D-myo-Inositol 1,4,5-trisphosphate <=> ADP + 1D-myo-Inositol 1,3,4,5-tetrakisphosphate (R03433, EC 2.7.1.127). Catalysed by 1D-myo-inositol-triphosphate 3-kinase: Cbr-lfe-2 (CBG_10794).
* 1D-myo-Inositol 1,3,4,5-tetrakisphosphate => 1D-myo-Inositol 1,3,4-trisphosphate. 1D-myo-Inositol 1,3,4,5-tetrakisphosphate + H2O <=> 1D-myo-Inositol 1,3,4-trisphosphate + Orthophosphate (R03430, EC 3.1.3.56). Catalysed by inositol polyphosphate 5-phosphatase INPP5A: Cbr-ipp-5.
* 1D-myo-Inositol 1,3,4,6-tetrakisphosphate => 1D-myo-Inositol 1,3,4,5,6-pentakisphosphate. ATP + 1D-myo-Inositol 1,3,4,6-tetrakisphosphate <=> ADP + 1D-myo-Inositol 1,3,4,5,6-pentakisphosphate (R03478, EC 2.7.1.140). Catalysed by inositol-polyphosphate multikinase: CBG_13522.
* Phytic acid => 1-Diphosinositol pentakisphosphate. ATP + Phytic acid <=> ADP + 1-Diphosinositol pentakisphosphate (R05799, EC 2.7.4.24). Catalysed by inositol-hexakisphosphate/diphosphoinositol-pentakisphosphate 1-kinase: CBG_14896.
* 1-Diphosinositol pentakisphosphate => 1D-myo-Inositol 1,5-bis(diphosphate) 2,3,4,6-tetrakisphosphate. ATP + 1-Diphosinositol pentakisphosphate <=> ADP + 1D-myo-Inositol 1,5-bis(diphosphate) 2,3,4,6-tetrakisphosphate (R10548, EC 2.7.4.21). Catalysed by inositol-hexakisphosphate 5-kinase: CBG_24497.
* Phytic acid => 5-PP-InsP5. ATP + Phytic acid <=> ADP + 5-PP-InsP5 (R09087, EC 2.7.4.21). Catalysed by inositol-hexakisphosphate 5-kinase: CBG_24497.
* 5-PP-InsP5 => 1D-myo-Inositol 1,5-bis(diphosphate) 2,3,4,6-tetrakisphosphate. ATP + 5-PP-InsP5 <=> ADP + 1D-myo-Inositol 1,5-bis(diphosphate) 2,3,4,6-tetrakisphosphate (R08964, EC 2.7.4.24). Catalysed by inositol-hexakisphosphate/diphosphoinositol-pentakisphosphate 1-kinase: CBG_14896.
* 1D-myo-Inositol 1,3,4,5-tetrakisphosphate => 1D-myo-Inositol 1,3,4,5,6-pentakisphosphate. ATP + 1D-myo-Inositol 1,3,4,5-tetrakisphosphate <=> ADP + 1D-myo-Inositol 1,3,4,5,6-pentakisphosphate (R10953, EC 2.7.1.151). Catalysed by inositol-polyphosphate multikinase: CBG_13522.
* D-myo-Inositol 1,4,5-trisphosphate => 1D-myo-Inositol 1,4,5,6-tetrakisphosphate. ATP + D-myo-Inositol 1,4,5-trisphosphate <=> ADP + 1D-myo-Inositol 1,4,5,6-tetrakisphosphate (R05800, EC 2.7.1.151). Catalysed by inositol-polyphosphate multikinase: CBG_13522.
* 1D-myo-Inositol 1,4,5,6-tetrakisphosphate => 1D-myo-Inositol 1,3,4,5,6-pentakisphosphate. ATP + 1D-myo-Inositol 1,4,5,6-tetrakisphosphate <=> ADP + 1D-myo-Inositol 1,3,4,5,6-pentakisphosphate (R05801, EC 2.7.1.151). Catalysed by inositol-polyphosphate multikinase: CBG_13522.
* 1-Phosphatidyl-D-myo-inositol 4,5-bisphosphate => 1-Phosphatidyl-1D-myo-inositol 4-phosphate. 1-Phosphatidyl-D-myo-inositol 4,5-bisphosphate + H2O <=> 1-Phosphatidyl-1D-myo-inositol 4-phosphate + Orthophosphate (R04404, EC 3.1.3.36). Catalysed by inositol polyphosphate 5-phosphatase INPP5B/F: Cbr-ocrl-1 (CBG_03815); inositol polyphosphate 5-phosphatase INPP5E: CBG_17633; synaptojanin: Cbr-unc-26 (CBG_01799).
* 1-Phosphatidyl-1D-myo-inositol 4-phosphate => 1-Phosphatidyl-1D-myo-inositol 3,4-bisphosphate. ATP + 1-Phosphatidyl-1D-myo-inositol 4-phosphate <=> ADP + 1-Phosphatidyl-1D-myo-inositol 3,4-bisphosphate (R05795, EC 2.7.1.154). Catalysed by phosphatidylinositol-4-phosphate 3-kinase: Cbr-piki-1 (CBG_07670); phosphoinositide-3-kinase regulatory subunit alpha/beta/delta: Cbr-aap-1 (CBG_10815).
* 1-Phosphatidyl-D-myo-inositol => 1-Phosphatidyl-1D-myo-inositol 3-phosphate. ATP + 1-Phosphatidyl-D-myo-inositol <=> ADP + 1-Phosphatidyl-1D-myo-inositol 3-phosphate (R03362, EC 2.7.1.137, 2.7.1.154). Catalysed by phosphatidylinositol 3-kinase: Cbr-vps-34 (CBG_22101); phosphatidylinositol-4-phosphate 3-kinase: Cbr-piki-1; phosphoinositide-3-kinase regulatory subunit alpha/beta/delta: Cbr-aap-1.
* 1-Phosphatidyl-1D-myo-inositol 3,5-bisphosphate => 1-Phosphatidyl-1D-myo-inositol 5-phosphate. 1-Phosphatidyl-1D-myo-inositol 3,5-bisphosphate + H2O <=> 1-Phosphatidyl-1D-myo-inositol 5-phosphate + Orthophosphate (R10928, EC 3.1.3.95). Catalysed by myotubularin-related protein 1/2: Cbr-mtm-1 (CBG_10832), CBG_22220; myotubularin-related protein 3/4: Cbr-mtm-3 (CBG_09227); myotubularin-related protein 6/7/8: Cbr-mtm-6 (CBG_24732).
* 1-Phosphatidyl-1D-myo-inositol 5-phosphate => 1-Phosphatidyl-D-myo-inositol 4,5-bisphosphate. ATP + 1-Phosphatidyl-1D-myo-inositol 5-phosphate <=> ADP + 1-Phosphatidyl-D-myo-inositol 4,5-bisphosphate (R05803, EC 2.7.1.149). Catalysed by 1-phosphatidylinositol-5-phosphate 4-kinase: Cbr-ppk-2 (CBG_15109).
* 1-Phosphatidyl-D-myo-inositol 4,5-bisphosphate => Phosphatidylinositol-3,4,5-trisphosphate. ATP + 1-Phosphatidyl-D-myo-inositol 4,5-bisphosphate <=> ADP + Phosphatidylinositol-3,4,5-trisphosphate (R04545, EC 2.7.1.153). Catalysed by phosphatidylinositol-4,5-bisphosphate 3-kinase catalytic subunit alpha/beta/delta: Cbr-age-1 (CBG_02868); phosphoinositide-3-kinase regulatory subunit alpha/beta/delta: Cbr-aap-1.
* 1-Phosphatidyl-D-myo-inositol 4,5-bisphosphate => 1-Phosphatidyl-1D-myo-inositol 5-phosphate. 1-Phosphatidyl-D-myo-inositol 4,5-bisphosphate + H2O <=> 1-Phosphatidyl-1D-myo-inositol 5-phosphate + Orthophosphate (R08981, EC 3.1.3.78). Catalysed by phosphatidylinositol-4,5-bisphosphate 4-phosphatase: CBG_00490.
* Phosphatidylinositol-3,4,5-trisphosphate => 1-Phosphatidyl-1D-myo-inositol 3,4-bisphosphate. Phosphatidylinositol-3,4,5-trisphosphate + H2O <=> 1-Phosphatidyl-1D-myo-inositol 3,4-bisphosphate + Orthophosphate (R09827, EC 3.1.3.36). Catalysed by inositol polyphosphate 5-phosphatase INPP5B/F: Cbr-ocrl-1; inositol polyphosphate 5-phosphatase INPP5E: CBG_17633; synaptojanin: Cbr-unc-26.
* 1-Phosphatidyl-1D-myo-inositol 4-phosphate => 1,2-Diacyl-sn-glycerol + 1D-myo-Inositol 1,4-bisphosphate. 1-Phosphatidyl-1D-myo-inositol 4-phosphate + H2O <=> 1D-myo-Inositol 1,4-bisphosphate + 1,2-Diacyl-sn-glycerol (R10952, EC 3.1.4.11). Catalysed by phosphatidylinositol phospholipase C, gamma-1: Cbr-plc-3; phosphatidylinositol phospholipase C, delta: Cbr-plc-4; phosphatidylinositol phospholipase C, beta: Cbr-egl-8; phosphatidylinositol phospholipase C, epsilon: Cbr-plc-1.
* 1-Phosphatidyl-1D-myo-inositol 4-phosphate => 1-Phosphatidyl-D-myo-inositol. 1-Phosphatidyl-1D-myo-inositol 4-phosphate + H2O <=> 1-Phosphatidyl-D-myo-inositol + Orthophosphate (R11680, EC 3.1.3.-). Catalysed by phosphatidylinositol 4-phosphatase: Cbr-sac-1 (CBG_24498); phosphatidylinositol 4-phosphatase: CBG_19771.

## Other genes on the map
* CBG_13639: Protein CBG13639 [K15759; EC 3.1.3.7]
* Cbr-itr-1 (CBG_05938): Protein CBR-ITR-1, isoform b [K04958]
* Cbr-pkc-2 (CBG_16150): Protein CBR-PKC-2 [K02677; EC 2.7.11.13]
* CBG_21090: Protein CBG21090 [K19662; EC 2.7.11.13]
* CBG_21094: Protein CBG21094 [K19662; EC 2.7.11.13]
* CBG_00175: Protein CBG00175 [K02183]
* Cbr-cmd-1 (CBG_01097): Protein CBR-CMD-1 [K02183]
* Cbr-cal-2 (CBG_03220): Protein CBR-CAL-2 [K02183]
* Cbr-cal-4 (CBG_08342): Protein CBR-CAL-4 [K02183]
* Cbr-cal-3 (CBG_10728): Protein CBR-CAL-3 [K02183]
* CBG_11013: Protein CBG11013 [K02183]
* CBG_19361: Protein CBG19361 [K02183]
* Cbr-cal-1 (CBG_23517): Protein CBR-CAL-1 [K02183]

Name of this pathway: Phosphatidylinositol signaling system - Caenorhabditis briggsae (nematode)
KEGG pathway cbr04070
Class: Environmental Information Processing > Signal transduction
